One subsystem of AGORA2 Bacillus halotolerans RRC 101, a genome-scale metabolic model of Bacillus halotolerans RRC 101, version 2.01: 10 reactions and 15 genes.

reaction | equation | compartment | EC | gene rule | PMID
8-amino-7-oxononanoate synthase | L-alanine + H+ + Pimeloyl-CoA <=> 8-Amino-7-oxononanoate + CO2 + CoA | cytosol | 2.3.1.47 | WP_024121458.1 or L236_RS0115095 or WP_024122552.1 | -
adenosylmethionine-8-amino-7-oxononanoate transaminase | 8-Amino-7-oxononanoate + S-Adenosyl-L-methionine <=> S-Adenosyl-4-methylthio-2-oxobutanoate + 7,8-Diaminononanoate | cytosol | 2.6.1.62 | L236_RS0115100 | -
dethiobiotin synthase | ATP + CO2 + 7,8-Diaminononanoate => ADP + Dethiobiotin + 3 H+ + phosphate | cytosol | 6.3.3.3 | L236_RS0115090 | -
Biotin synthase | S-Adenosyl-L-methionine + Dethiobiotin + Sulfur => Biotin + 5-Deoxyadenosine + H+ + L-methionine | cytosol | 2.8.1.6 | L236_RS0115085 | -
Biotin-amide amidohydrolase | Biotin amide + H2O <=> Biotin + Ammonium | cytosol | - | WP_024121330.1 or L236_RS0107730 or L236_RS0110305 or WP_024121765.1 | -
Biotin-[Acetyl Coenzyme A-Carboxylase] Ligase | ATP + Biotin + H+ => Biotinyl-5-AMP + Diphosphate | cytosol | 6.2.1.11, 6.3.4.10, 6.3.4.11, 6.3.4.15, 6.3.4.9 | WP_024121612.1 | -
biotin-[acetyl-CoA-carboxylase] ligase, irreversible | Biotinyl-5-AMP + Diphosphate => ATP + Biotin + H+ | cytosol | 6.2.1.11, 6.3.4.9, 6.3.4.10, 6.3.4.11, 6.3.4.15 | WP_024121612.1 | -
Holocarboxylase Synthestase (Biotin Protein Ligase) | Apocarboxylase (Lys residue) + Biotinyl-5-AMP => AMP + Holocarboxylase (biotin covalent bound to Lys residue of apoC) + H+ | cytosol | - | WP_024121612.1 | -
biotin-carboxyl-carrier-protein:carbon-dioxide ligase (ADP-forming) | Holocarboxylase (biotin covalent bound to Lys residue of apoC) + ATP + Bicarbonate => ADP + Carboxybiotin-carboxyl-carrier protein + H+ + phosphate | cytosol | - | (unknown gene and L236_RS0111800 and L236_RS0111795 and L236_RS0110760) or WP_024120440.1 | -
Biotinidase (Biotin) | Biocytin + H2O => Biotin + L-lysine | cytosol | 3.5.1.12 | WP_024121765.1 or L236_RS0107730 or L236_RS0110305 or WP_024121330.1 | -

Subsystem: Biotin metabolism